One subsystem of Haecon_GEMv0.0 (haecon-GEM), a genome-scale metabolic model of Haemonchus contortus: 27 reactions and 7 genes.

1. GTP 7,8-8,9-dihydrolase, EC 3.5.4.16
   GTP + H2O => 6-[(1S,2R)-1,2-dihydroxy-3-triphosphooxypropyl]-7,8-dihydropterin + formate + H+  (cytosol)
   Genes: V3C99_016117
   Evidence: PMID 10727395

2. 2-amino-4-hydroxy-6-(erythro-1,2,3-trihydroxypropyl) dihydropteridine triphosphate lyase, EC 4.2.3.12
   6-[(1S,2R)-1,2-dihydroxy-3-triphosphooxypropyl]-7,8-dihydropterin => 6-pyruvoyltetrahydropterin + triphosphate  (cytosol)
   Genes: V3C99_003228
   Evidence: PMID 7493990

3. tetrahydrobiopterin:NADP+ oxidoreductase (6-pyruvoyltetrahydropterin-forming), EC 1.1.1.153
   6-pyruvoyltetrahydropterin + 2 H+ + 2 NADPH <=> 2 NADP+ + tetrahydrobiopterin  (cytosol)
   Genes: V3C99_002931

4. 5,6,7,8-tetrahydrobiopterin:NADP+ oxidoreductase, EC 1.5.1.34
   dihydrobiopterin + H+ + NADPH <=> NADP+ + tetrahydrobiopterin  (cytosol)
   Genes: V3C99_013209
   Evidence: PMID 7317032

5. L-Tryptophan, Tetrahydrobiopterin:Oxygen Oxidoreductase (5-Hydroxylating), EC 1.14.16.4
   O2 + tetrahydrobiopterin + tryptophan => 5-hydroxy-L-tryptophan + dihydrobiopterin + H2O  (cytosol)
   Genes: V3C99_013415

6. MAR08740
   5-methyl-THF + dihydrobiopterin => 5,10-methylene-THF + H+ + tetrahydrobiopterin  (cytosol)

7. 6-Lactoyl-5,6,7,8-tetrahydropterin:NADP+ 2'-oxidoreductase, EC 1.1.1.153, 1.1.1.220
   6-pyruvoyltetrahydropterin + H+ + NADPH => 6-lactoyl-5,6,7,8-tetrahydropterin + NADP+  (cytosol)
   Genes: V3C99_002931
   Evidence: PMID 1883349, 2511841

8. tetrahydrobiopterin:NADP+ oxidoreductase, EC 1.1.1.153
   6-lactoyl-5,6,7,8-tetrahydropterin + H+ + NADPH => NADP+ + tetrahydrobiopterin  (cytosol)
   Genes: V3C99_002931
   Evidence: PMID 1883349

9. 7,8-dihydroneopterin-3'-triphosphate phosphohydrolase (alkaline optimum), EC 3.1.3.1
   6-[(1S,2R)-1,2-dihydroxy-3-triphosphooxypropyl]-7,8-dihydropterin + 3 H2O => dihydroneopterin + 2 H+ + 3 Pi  (cytosol)
   Genes: V3C99_008215
   Evidence: PMID 1730777

10. 2-amino-4-hydroxy-6-(erythro-1,2,3-trihydroxypropyl) dihydropteridine triphosphate hydrolase, EC 3.5.4.16
   2,5-diamino-6-(5-triphosphoryl-3,4-trihydroxy-2-oxopentyl)-amino-4-oxopyrimidine <=> 6-[(1S,2R)-1,2-dihydroxy-3-triphosphooxypropyl]-7,8-dihydropterin + H2O  (cytosol)
   Genes: V3C99_016117
   Evidence: PMID 10727395

11. formamidopyrimidine nucleoside triphosphate amidohydrolase, EC 3.5.4.16
   2,5-diaminopyrimidine nucleoside triphosphate + formate + H+ <=> formamidopyrimidine nucleoside triphosphate + H2O  (cytosol)
   Genes: V3C99_016117
   Evidence: PMID 10727395

12. GTP 7,8-8,9-dihydrolase, EC 3.5.4.16
   GTP + H2O => 6-[(1S,2R)-1,2-dihydroxy-3-triphosphooxypropyl]-7,8-dihydropterin + formate + H+  (nucleus)
   Genes: V3C99_016117
   Evidence: PMID 10727395

13. 2-amino-4-hydroxy-6-(erythro-1,2,3-trihydroxypropyl) dihydropteridine triphosphate hydrolase, EC 3.5.4.16
   2,5-diamino-6-(5-triphosphoryl-3,4-trihydroxy-2-oxopentyl)-amino-4-oxopyrimidine <=> 6-[(1S,2R)-1,2-dihydroxy-3-triphosphooxypropyl]-7,8-dihydropterin + H2O  (nucleus)
   Genes: V3C99_016117
   Evidence: PMID 10727395

14. 2-amino-4-hydroxy-6-(erythro-1,2,3-trihydroxypropyl) dihydropteridine triphosphate lyase, EC 4.2.3.12
   6-[(1S,2R)-1,2-dihydroxy-3-triphosphooxypropyl]-7,8-dihydropterin => 6-pyruvoyltetrahydropterin + triphosphate  (nucleus)
   Genes: V3C99_003228

15. tetrahydrobiopterin:NADP+ oxidoreductase (6-pyruvoyltetrahydropterin-forming), EC 1.1.1.153
   6-pyruvoyltetrahydropterin + 2 H+ + 2 NADPH => 2 NADP+ + tetrahydrobiopterin  (nucleus)
   Genes: V3C99_002931

16. formamidopyrimidine nucleoside triphosphate amidohydrolase, EC 3.5.4.16
   2,5-diaminopyrimidine nucleoside triphosphate + formate + H+ <=> formamidopyrimidine nucleoside triphosphate + H2O  (nucleus)
   Genes: V3C99_016117
   Evidence: PMID 10727395

17. GTP 8,9-hydrolase, EC 3.5.4.16
   GTP + H2O => formamidopyrimidine nucleoside triphosphate  (cytosol)
   Genes: V3C99_016117
   Evidence: PMID 10727395

18. GTP 8,9-hydrolase, EC 3.5.4.16
   GTP + H2O => formamidopyrimidine nucleoside triphosphate  (nucleus)
   Genes: V3C99_016117
   Evidence: PMID 10727395

19. MAR04539, EC 4.2.1.96
   4alpha-hydroxytetrahydrobiopterin <=> H2O + O2-4a-cyclic-tetrahydrobiopterin  (cytosol)
   Genes: V3C99_005053
   Evidence: PMID 10727395, 8921004

20. MAR04541, EC 4.2.1.96
   O2-4a-cyclic-tetrahydrobiopterin <=> quinonoid dihydrobiopterin  (cytosol)
   Genes: V3C99_005053

21. 4a-hydroxytetrahydrobiopterin hydro-lyase, EC 4.2.1.96
   4alpha-hydroxytetrahydrobiopterin <=> H2O + quinonoid dihydrobiopterin  (cytosol)
   Genes: V3C99_005053
   Evidence: PMID 1988938, 1355046, 10727395

22. MAR04540, EC 4.2.1.96
   4alpha-hydroxytetrahydrobiopterin <=> H2O + O2-4a-cyclic-tetrahydrobiopterin  (nucleus)
   Genes: V3C99_005053
   Evidence: PMID 10727395, 8921004

23. MAR04542, EC 4.2.1.96
   O2-4a-cyclic-tetrahydrobiopterin <=> quinonoid dihydrobiopterin  (nucleus)
   Genes: V3C99_005053
   Evidence: PMID 8921004

24. 4a-hydroxytetrahydrobiopterin hydro-lyase, EC 4.2.1.96
   4alpha-hydroxytetrahydrobiopterin <=> H2O + quinonoid dihydrobiopterin  (nucleus)
   Genes: V3C99_005053
   Evidence: PMID 1988938, 1355046, 10727395

25. 2,5-diaminopyrimidine nucleoside triphosphate mutase, EC 3.5.4.16
   2,5-diamino-6-(5-triphosphoryl-3,4-trihydroxy-2-oxopentyl)-amino-4-oxopyrimidine <=> 2,5-diaminopyrimidine nucleoside triphosphate  (cytosol)
   Genes: V3C99_016117
   Evidence: PMID 10727395

26. 2,5-diaminopyrimidine nucleoside triphosphate mutase, EC 3.5.4.16
   2,5-diamino-6-(5-triphosphoryl-3,4-trihydroxy-2-oxopentyl)-amino-4-oxopyrimidine <=> 2,5-diaminopyrimidine nucleoside triphosphate  (nucleus)
   Genes: V3C99_016117
   Evidence: PMID 10727395

27. 4a-hydroxytetrahydrobiopterin hydro-lyase, EC 4.2.1.96
   4alpha-hydroxytetrahydrobiopterin => dihydrobiopterin + H2O  (cytosol)
   Genes: V3C99_005053

Subsystem: Biopterin metabolism